# Lysine biosynthesis - Nitratireductor kimnyeongensis
KEGG pathway nki00300
Organism: Nitratireductor kimnyeongensis (Prokaryotes > Bacteria > Alphaproteobacteria > Nitratireductor)
The steps and any description are KEGG's general ones. This genome's genes are matched to them by orthology.
Only part of this genome's gene assignments is listed here.
Class: Metabolism > Amino acid metabolism

[Lysine biosynthesis, succinyl-DAP pathway, aspartate => lysine (module M00016, complete in this genome)]
1) L-Aspartate => 4-Phospho-L-aspartate. ATP + L-Aspartate <=> ADP + 4-Phospho-L-aspartate (R00480, EC 2.7.2.4). Catalysed by aspartate kinase: KW403_06165.
2) 4-Phospho-L-aspartate => L-Aspartate 4-semialdehyde. Reaction R02291.
3) L-Aspartate 4-semialdehyde => (2S,4S)-4-Hydroxy-2,3,4,5-tetrahydrodipicolinate. L-Aspartate 4-semialdehyde + Pyruvate <=> (2S,4S)-4-Hydroxy-2,3,4,5-tetrahydrodipicolinate + H2O (R10147, EC 4.3.3.7). Catalysed by 4-hydroxy-tetrahydrodipicolinate synthase: dapA (KW403_14975).
4) (2S,4S)-4-Hydroxy-2,3,4,5-tetrahydrodipicolinate => 2,3,4,5-Tetrahydrodipicolinate. 2,3,4,5-Tetrahydrodipicolinate + NAD+ + H2O <=> (2S,4S)-4-Hydroxy-2,3,4,5-tetrahydrodipicolinate + NADH + H+ (R04198, EC 1.17.1.8). Catalysed by 4-hydroxy-tetrahydrodipicolinate reductase: dapB (KW403_08365). Alternatively: 2,3,4,5-Tetrahydrodipicolinate + NADP+ + H2O <=> (2S,4S)-4-Hydroxy-2,3,4,5-tetrahydrodipicolinate + NADPH + H+ (R04199, EC 1.17.1.8). Catalysed by 4-hydroxy-tetrahydrodipicolinate reductase: dapB.
5) 2,3,4,5-Tetrahydrodipicolinate => N-Succinyl-2-L-amino-6-oxoheptanedioate. Succinyl-CoA + 2,3,4,5-Tetrahydrodipicolinate + H2O <=> CoA + N-Succinyl-2-L-amino-6-oxoheptanedioate (R04365, EC 2.3.1.117). Catalysed by 2,3,4,5-tetrahydropyridine-2,6-dicarboxylate N-succinyltransferase: dapD (KW403_12820).
6) N-Succinyl-2-L-amino-6-oxoheptanedioate <=> N-Succinyl-LL-2,6-diaminoheptanedioate. N-Succinyl-LL-2,6-diaminoheptanedioate + 2-Oxoglutarate <=> N-Succinyl-2-L-amino-6-oxoheptanedioate + L-Glutamate (R04475, EC 2.6.1.17). Catalysed by acetylornithine/N-succinyldiaminopimelate aminotransferase: KW403_10875.
7) N-Succinyl-LL-2,6-diaminoheptanedioate => LL-2,6-Diaminoheptanedioate. N-Succinyl-LL-2,6-diaminoheptanedioate + H2O <=> Succinate + LL-2,6-Diaminoheptanedioate (R02734, EC 3.5.1.18). Catalysed by succinyl-diaminopimelate desuccinylase: dapE (KW403_12830), KW403_16540.
8) LL-2,6-Diaminoheptanedioate <=> meso-2,6-Diaminoheptanedioate (R02735, EC 5.1.1.7). Catalysed by diaminopimelate epimerase: dapF (KW403_05675).
9) meso-2,6-Diaminoheptanedioate => L-Lysine. meso-2,6-Diaminoheptanedioate <=> L-Lysine + CO2 (R00451, EC 4.1.1.20). Catalysed by diaminopimelate decarboxylase: lysA (KW403_05045).

[Further reactions]
* meso-2,6-Diaminoheptanedioate => UDP-N-acetylmuramoyl-L-alanyl-gamma-D-glutamyl-meso-2,6-diaminopimelate. ATP + UDP-N-acetylmuramoyl-L-alanyl-D-glutamate + meso-2,6-Diaminoheptanedioate <=> ADP + Orthophosphate + UDP-N-acetylmuramoyl-L-alanyl-gamma-D-glutamyl-meso-2,6-diaminopimelate (R02788, EC 6.3.2.13). Catalysed by UDP-N-acetylmuramoyl-L-alanyl-D-glutamate--2,6-diaminopimelate ligase: KW403_01840.
* UDP-N-acetylmuramoyl-L-alanyl-gamma-D-glutamyl-meso-2,6-diaminopimelate => UDP-N-acetylmuramoyl-L-alanyl-D-glutamyl-6-carboxy-L-lysyl-D-alanyl-D-alanine. ATP + UDP-N-acetylmuramoyl-L-alanyl-gamma-D-glutamyl-meso-2,6-diaminopimelate + D-Alanyl-D-alanine <=> ADP + Orthophosphate + UDP-N-acetylmuramoyl-L-alanyl-D-glutamyl-6-carboxy-L-lysyl-D-alanyl-D-alanine (R04617, EC 6.3.2.10). Catalysed by UDP-N-acetylmuramoyl-tripeptide--D-alanyl-D-alanine ligase: KW403_01835.
* L-Homoserine <=> L-Aspartate 4-semialdehyde. L-Homoserine + NAD+ <=> L-Aspartate 4-semialdehyde + NADH + H+ (R01773, EC 1.1.1.3). Catalysed by homoserine dehydrogenase: KW403_00805.
* L-Homoserine <=> L-Aspartate 4-semialdehyde. L-Homoserine + NADP+ <=> L-Aspartate 4-semialdehyde + NADPH + H+ (R01775, EC 1.1.1.3). Catalysed by homoserine dehydrogenase: KW403_00805.

[Modules complete in this genome]
* Lysine biosynthesis, succinyl-DAP pathway, aspartate => lysine (M00016)
